Organism: Psychromonas ingrahamii 37. Proteins placed by automatic annotation (unreviewed entries).

Sub-pathway: coproporphyrinogen-III from 5-aminolevulinate
Step 1 of 4: porphobilinogen synthase (EC 4.2.1.24). Genes: Ping_0316 (A1SRR7)
  2 5-aminolevulinate = porphobilinogen + 2 H2O + H(+) [RHEA:24064]
Step 3 of 4: uroporphyrinogen-III synthase (EC 4.2.1.75). Genes: Ping_3641 (A1T0Q9)
  hydroxymethylbilane = uroporphyrinogen III + H2O [RHEA:18965]

Sub-pathway: protoporphyrinogen-IX from coproporphyrinogen-III (AdoMet route)
Step 1 of 1: coproporphyrinogen dehydrogenase (EC 1.3.98.3). Genes: Ping_0207 (A1SRF9)
  coproporphyrinogen III + 2 S-adenosyl-L-methionine = protoporphyrinogen IX + 2 5'-deoxyadenosine + 2 L-methionine + 2 CO2 [RHEA:15425]

Sub-pathway: protoporphyrin-IX from protoporphyrinogen-IX
Step 1 of 1: protoporphyrinogen IX dehydrogenase (quinone) (EC 1.3.5.3). Genes: hemG (Ping_0198, A1SRF1)
  protoporphyrinogen IX + 3 a quinone = protoporphyrin IX + 3 a quinol [RHEA:65032]
  protoporphyrinogen IX + 3 a menaquinone = protoporphyrin IX + 3 a menaquinol [RHEA:27409]
  protoporphyrinogen IX + 3 a ubiquinone = protoporphyrin IX + 3 a ubiquinol [RHEA:63936]

Pathway: protoporphyrin-IX biosynthesis (porphyrin-containing compound metabolism) in Psychromonas ingrahamii 37.
